Ubiquinone biosynthesis in Duganella guangzhouensis

Class: Cofactor biosynthesis. Proteins placed by automatic annotation (unreviewed entries).

Member: chorismate lyase (EC 4.1.3.40). Genes: ubiC (GJ699_22400, A0A6I2L361)
  chorismate = 4-hydroxybenzoate + pyruvate [RHEA:16505]
Member: 4-hydroxybenzoate polyprenyltransferase (EC 2.5.1.39). Genes: ubiA (GJ699_17085, A0A6I2L1U9)
  all-trans-octaprenyl diphosphate + 4-hydroxybenzoate = 4-hydroxy-3-(all-trans-octaprenyl)benzoate + diphosphate [RHEA:27782]
Member: 2-methoxy-6-polyprenyl-1,4-benzoquinol methylase (EC 2.1.1.201); demethylmenaquinone methyltransferase (EC 2.1.1.163). Genes: ubiE (GJ699_27630, A0A6I2L7X9)
  a 2-methoxy-6-(all-trans-polyprenyl)benzene-1,4-diol + S-adenosyl-L-methionine = a 5-methoxy-2-methyl-3-(all-trans-polyprenyl)benzene-1,4-diol + S-adenosyl-L-homocysteine + H(+) [RHEA:28286]
  a 2-demethylmenaquinol + S-adenosyl-L-methionine = a menaquinol + S-adenosyl-L-homocysteine + H(+) [RHEA:42640]
Member: 4-hydroxy-3-polyprenylbenzoate decarboxylase (EC 4.1.1.98). Genes: ubiD (GJ699_30705, A0A6I2L977)
  a 4-hydroxy-3-(all-trans-polyprenyl)benzoate + H(+) = a 2-(all-trans-polyprenyl)phenol + CO2 [RHEA:41680]
Member: 3-demethylubiquinol 3-O-methyltransferase (EC 2.1.1.64); 2-polyprenyl-6-hydroxyphenol methylase (EC 2.1.1.222). Genes: ubiG (GJ699_31110, A0A6I2LDV4)
  a 3-demethylubiquinol + S-adenosyl-L-methionine = a ubiquinol + S-adenosyl-L-homocysteine + H(+) [RHEA:44380]
  a 3-(all-trans-polyprenyl)benzene-1,2-diol + S-adenosyl-L-methionine = a 2-methoxy-6-(all-trans-polyprenyl)phenol + S-adenosyl-L-homocysteine + H(+) [RHEA:31411]
Member: 3-demethoxyubiquinol 3-hydroxylase (EC 1.14.99.60). Genes: coq7 (GJ699_28585, A0A6I2L7X6)
  a 5-methoxy-2-methyl-3-(all-trans-polyprenyl)benzene-1,4-diol + AH2 + O2 = a 3-demethylubiquinol + A + H2O [RHEA:50908]
Other members. Genes: ubiT (GJ699_26290, A0A6I2L5F6), ubiB (GJ699_27645, A0A6I2L677), ubiU (GJ699_26280, A0A6I2L6R7), ubiK (GJ699_28970, A0A6I2L8D9), GJ699_25675 (A0A6I2L965), ubiV (GJ699_26285, A0A6I2L9G9), ubiJ (GJ699_27640, A0A6I2LAC4), GJ699_31340 (A0A6I2LCD2)
